Organism: Chaetomium globosum CBS 148.51. Proteins placed by automatic annotation (unreviewed entries).

Sub-pathway: CTP from UDP
Step 2 of 2: CTP synthase (glutamine hydrolyzing) (EC 6.3.4.2). Genes: CHGG_11054 (Q2GM02)
  UTP + L-glutamine + ATP + H2O = CTP + L-glutamate + ADP + phosphate + 2 H(+) [RHEA:26426]

Pathway: CTP biosynthesis via de novo pathway (pyrimidine metabolism) in Chaetomium globosum CBS 148.51.
